Chlorocyclohexane and chlorobenzene degradation in Cyanobacterium stanieri (strain ATCC 29140 / PCC 7202)
Subsystem of Path2Models BMID000000142071, a genome-scale metabolic model of Cyanobacterium stanieri (strain ATCC 29140 / PCC 7202). It holds 6 reactions and 2 genes.
The model assigns no subsystems; reactions are grouped by the KEGG pathway of their KEGG reaction, so a group may be only a fragment of its pathway. Arrows are two-way because the pipeline did not curate directions.

1. 4-carboxymethylenebut-2-en-4-olide lactonohydrolase, EC 3.1.1.45
   H2O + trans-dienelactone ⇌ H(+) + maleylacetate  (intracellular)
   Genes: Cyast_1523 or Cyast_2203

2. 4-Carboxymethylenebut-2-en-4-olide lactonohydrolase, EC 3.1.1.45
   H2O + 4-carboxylatomethylenebut-2-en-4-olide ⇌ H(+) + maleylacetate  (intracellular)
   Genes: Cyast_1523 or Cyast_2203

3. 4-carboxymethylenebut-2-en-4-olide lactonohydrolase, EC 3.1.1.45
   H2O + 2,5-dichloro-trans-dienelactone ⇌ H(+) + 2,5-dichloro-4-oxohex-2-enedioate(2-)  (intracellular)
   Genes: Cyast_1523 or Cyast_2203

4. R05511, EC 3.1.1.45
   H2O + cis-2-chloro-4-carboxylatomethylenebut-2-en-1,4-olide ⇌ H(+) + 2-chloromaleylacetate  (intracellular)
   Genes: Cyast_1523 or Cyast_2203

5. Protoanemonin lactonohydrolase, EC 3.1.1.45
   H2O + protoanemonin ⇌ H(+) + cis-Acetylacrylate  (intracellular)
   Genes: Cyast_1523 or Cyast_2203

6. 2,3,5-trichlorodienelactone lactonohydrolase, EC 3.1.1.45
   H2O + 2,3,5-Trichlorodienelactone ⇌ H(+) + 2,3,5-trichloromaleylacetic acid  (intracellular)
   Genes: Cyast_1523 or Cyast_2203